KBase model GCF_001278035.1: Sulfur metabolism
Organism: Sphingopyxis sp. 113P3
3 reactions and 2 genes.
The model file names no subsystems; reactions are grouped by the subsystem or pathway that their identifiers have in BiGG, VMH, KEGG or MetaCyc, so a group may be only a fragment of its pathway.

1. AMP,sulfite:thioredoxin-disulfide oxidoreductase(adenosine-5'-phosphosulfate-forming), EC 1.8.4.10
   APS + trdrd => AMP + H+ + Sulfite + trdox  (cytosol)
   Genes: LH20_RS08275

2. hydrogen-sulfide:NADP+ oxidoreductase, EC 1.8.1.2, 1.8.2.2
   3 H2O + 3 NADP + H2S <=> 3 NADPH + 3 H+ + Sulfite  (cytosol)
   Genes: LH20_RS08285

3. adenosine 3',5'-bisphosphate,sulfite:oxidized-thioredoxin oxidoreductase (3'-phosphoadenosine-5'-phosphosulfate -forming), EC 1.8.4.8
   3-phosphoadenylylsulfate + trdrd => Adenosine 3-5-bisphosphate + H+ + Sulfite + trdox  (cytosol)
   Genes: LH20_RS08275